EMBL GEMs Kriegella aquimaris DSM 19886: Membrane Metabolism
Organism: Kriegella aquimaris DSM 19886
10 reactions and 1 gene.
The model file names no subsystems; reactions are grouped by the subsystem or pathway that their identifiers have in BiGG, VMH, KEGG or MetaCyc, so a group may be only a fragment of its pathway.

1. FASm220
   3 H+ + (S)-Methylmalonyl-CoA + 2 NADPH + Arachidic acid => CO2 + CoA + H2O + 2 NADP+ + Methyl behenic acid  (cytosol)
   Genes: WP_089884352.1

2. FASm240
   3 H+ + (S)-Methylmalonyl-CoA + 2 NADPH + Methyl behenic acid => CO2 + CoA + H2O + 2 NADP+ + Dimethyl lignoceric acid  (cytosol)
   Genes: WP_089884352.1

3. FASm260
   3 H+ + (S)-Methylmalonyl-CoA + 2 NADPH + Dimethyl lignoceric acid => CO2 + CoA + H2O + 2 NADP+ + Tri-methyl hexacosanoate  (cytosol)
   Genes: WP_089884352.1

4. FASm280
   3 H+ + (S)-Methylmalonyl-CoA + 2 NADPH + Tri-methyl hexacosanoate => CO2 + CoA + H2O + 2 NADP+ + Tetra-methyl octacosanoate  (cytosol)
   Genes: WP_089884352.1

5. PDIMAS
   2 H+ + 2 Tetra-methyl octacosanoate + Phthiocerol A => 2 H2O + Phthiocerol dimycocerosate A (Mtb)  (cytosol)

6. GGLUCT2
   5 L Glutamyl L alanine => L-Alanine + 5-Oxoproline  (cytosol)

7. PREPTHS
   14 H+ + 2 Malonyl-CoA + 2 (S)-Methylmalonyl-CoA + 10 NADPH + Eicosanoyl-ACP (n-C20:0) => 2 CO2 + 4 CoA + 5 H2O + 10 NADP+ + Phthiocerol precursor bound ACP  (cytosol)

8. PREPHACPH
   H2O + Phthiocerol precursor bound ACP => Acyl carrier protein + H+ + Phthiocerol precursor  (cytosol)

9. PHTHDLS
   H+ + Phthiocerol precursor => CO2 + Phthiodolone  (cytosol)

10. PHTHS
   S-Adenosyl-L-methionine + NADPH + Phthiodolone => S-Adenosyl-L-homocysteine + NADP+ + Phthiocerol A  (cytosol)